# Lipoic acid metabolism - Ornithinimicrobium faecis
KEGG pathway ofa00785
Organism: Ornithinimicrobium faecis (Prokaryotes > Bacteria > Actinomycetota > Ornithinimicrobium)
The steps and any description are KEGG's general ones. This genome's genes are matched to them by orthology.
Class: Metabolism > Metabolism of cofactors and vitamins

[Pyruvate oxidation, pyruvate => acetyl-CoA (module M00307, complete in this genome)]
(1) Pyruvate + Thiamin diphosphate => 2-(alpha-Hydroxyethyl)thiamine diphosphate. Pyruvate + Thiamin diphosphate <=> 2-(alpha-Hydroxyethyl)thiamine diphosphate + CO2 (R00014, EC 1.2.4.1). Catalysed by pyruvate dehydrogenase E1 component: aceE (NF556_12360).
(2) 2-(alpha-Hydroxyethyl)thiamine diphosphate + Enzyme N6-(lipoyl)lysine <=> [Dihydrolipoyllysine-residue acetyltransferase] S-acetyldihydrolipoyllysine + Thiamin diphosphate (R03270, EC 1.2.4.1). Catalysed by pyruvate dehydrogenase E1 component: aceE.
(3) [Dihydrolipoyllysine-residue acetyltransferase] S-acetyldihydrolipoyllysine => Acetyl-CoA + Enzyme N6-(dihydrolipoyl)lysine. Acetyl-CoA + Enzyme N6-(dihydrolipoyl)lysine <=> CoA + [Dihydrolipoyllysine-residue acetyltransferase] S-acetyldihydrolipoyllysine (R02569, EC 2.3.1.12). Catalysed by pyruvate dehydrogenase E2 component (dihydrolipoyllysine-residue acetyltransferase): sucB (NF556_08250).
* Alternative to steps 1-3: Pyruvate => Acetyl-CoA. Pyruvate + CoA + NAD+ <=> Acetyl-CoA + CO2 + NADH + H+ (R00209, EC 1.2.1.104). Catalysed by pyruvate dehydrogenase E1 component: aceE; dihydrolipoyl dehydrogenase: lpdA (NF556_02620), lpdA (NF556_08255); pyruvate dehydrogenase E2 component (dihydrolipoyllysine-residue acetyltransferase): sucB.
(4) Enzyme N6-(dihydrolipoyl)lysine <=> Enzyme N6-(lipoyl)lysine. Enzyme N6-(dihydrolipoyl)lysine + NAD+ <=> Enzyme N6-(lipoyl)lysine + NADH + H+ (R07618, EC 1.8.1.4). Catalysed by dihydrolipoyl dehydrogenase: lpdA.

[Lipoic acid biosynthesis, plants and bacteria, octanoyl-ACP => dihydrolipoyl-E2/H (module M00881, complete in this genome)]
(1) Octanoyl-[acp] => [Lipoyl-carrier protein E2]-N6-octanoyl-L-lysine. Octanoyl-[acp] + Lipoyl-carrier protein E2 <=> [Lipoyl-carrier protein E2]-N6-octanoyl-L-lysine + Acyl-carrier protein (R12427, EC 2.3.1.181). Catalysed by lipoyl(octanoyl) transferase: lipB (NF556_08225).
(2) [Lipoyl-carrier protein E2]-N6-octanoyl-L-lysine => Enzyme N6-(dihydrolipoyl)lysine. [Lipoyl-carrier protein E2]-N6-octanoyl-L-lysine + [Fe-S] cluster scaffold protein carrying a [4Fe-4S]2+ cluster + 2 S-Adenosyl-L-methionine + 2 Reduced [2Fe-2S] ferredoxin + 8 H+ <=> Enzyme N6-(dihydrolipoyl)lysine + [Fe-S] cluster scaffold protein + 2 Hydrogen sulfide + 4 Fe2+ + 2 L-Methionine + 2 5'-Deoxyadenosine + 2 Oxidized [2Fe-2S] ferredoxin (R12423, EC 2.8.1.8). Catalysed by lipoyl synthase: lipA (NF556_08140).
(3) From the substrate of step 1: Octanoyl-[acp] => [Glycine cleavage system H]-N6-octanoyl-L-lysine. Octanoyl-[acp] + Glycine cleavage system H <=> [Glycine cleavage system H]-N6-octanoyl-L-lysine + Acyl-carrier protein (R12428, EC 2.3.1.181). Catalysed by lipoyl(octanoyl) transferase: lipB.
(4) [Glycine cleavage system H]-N6-octanoyl-L-lysine => Dihydrolipoylprotein. [Glycine cleavage system H]-N6-octanoyl-L-lysine + [Fe-S] cluster scaffold protein carrying a [4Fe-4S]2+ cluster + 2 S-Adenosyl-L-methionine + 2 Reduced [2Fe-2S] ferredoxin + 8 H+ <=> Dihydrolipoylprotein + [Fe-S] cluster scaffold protein + 2 Hydrogen sulfide + 4 Fe2+ + 2 L-Methionine + 2 5'-Deoxyadenosine + 2 Oxidized [2Fe-2S] ferredoxin (R12424, EC 2.8.1.8). Catalysed by lipoyl synthase: lipA.

[Glycine cleavage system (module M00621, complete in this genome)]
(1) Glycine + Lipoylprotein <=> [Protein]-S8-aminomethyldihydrolipoyllysine + CO2 (R03425, EC 1.4.4.2). Catalysed by glycine cleavage system P protein (glycine dehydrogenase): gcvP (NF556_10570).
(2) [Protein]-S8-aminomethyldihydrolipoyllysine + Tetrahydrofolate <=> Dihydrolipoylprotein + 5,10-Methylenetetrahydrofolate + Ammonia (R04125, EC 2.1.2.10). Catalysed by glycine cleavage system T protein (aminomethyltransferase): gcvT (NF556_08275).
(3) Dihydrolipoylprotein <=> Lipoylprotein. Dihydrolipoylprotein + NAD+ <=> Lipoylprotein + NADH + H+ (R03815, EC 1.8.1.4). Catalysed by dihydrolipoyl dehydrogenase: lpdA.
(4) From the substrate of step 2: Glycine + Tetrahydrofolate => Ammonia + 5,10-Methylenetetrahydrofolate. Glycine + Tetrahydrofolate + NAD+ <=> 5,10-Methylenetetrahydrofolate + Ammonia + CO2 + NADH + H+ (R01221, EC 1.4.1.27). Catalysed by glycine cleavage system P protein (glycine dehydrogenase): gcvP; dihydrolipoyl dehydrogenase: lpdA; glycine cleavage system T protein (aminomethyltransferase): gcvT; glycine cleavage system H protein: gcvH (NF556_10545).

[Further reactions]
* Links Enzyme N6-(dihydrolipoyl)lysine + 2-Methylpropanoyl-CoA and [Dihydrolipoyllysine-residue (2-methylpropanoyl)transferase] S-(2-methylpropanoyl)dihydrolipoyllysine. 2-Methylpropanoyl-CoA + Enzyme N6-(dihydrolipoyl)lysine <=> CoA + [Dihydrolipoyllysine-residue (2-methylpropanoyl)transferase] S-(2-methylpropanoyl)dihydrolipoyllysine (R02662, EC 2.3.1.168). Catalysed by 2-oxoisovalerate dehydrogenase E2 component (dihydrolipoyl transacylase): NF556_01410, NF556_19885.
* Links Enzyme N6-(dihydrolipoyl)lysine + (S)-2-Methylbutanoyl-CoA and [Dihydrolipoyllysine-residue (2-methylpropanoyl)transferase] S-(2-methylbutanoyl)dihydrolipoyllysine. (S)-2-Methylbutanoyl-CoA + Enzyme N6-(dihydrolipoyl)lysine <=> CoA + [Dihydrolipoyllysine-residue (2-methylpropanoyl)transferase] S-(2-methylbutanoyl)dihydrolipoyllysine (R03174, EC 2.3.1.168). Catalysed by 2-oxoisovalerate dehydrogenase E2 component (dihydrolipoyl transacylase): NF556_01410, NF556_19885.
* Links Enzyme N6-(dihydrolipoyl)lysine + 3-Methylbutanoyl-CoA and [Dihydrolipoyllysine-residue (2-methylpropanoyl)transferase] S-(3-methylbutanoyl)dihydrolipoyllysine. 3-Methylbutanoyl-CoA + Enzyme N6-(dihydrolipoyl)lysine <=> CoA + [Dihydrolipoyllysine-residue (2-methylpropanoyl)transferase] S-(3-methylbutanoyl)dihydrolipoyllysine (R04097, EC 2.3.1.168). Catalysed by 2-oxoisovalerate dehydrogenase E2 component (dihydrolipoyl transacylase): NF556_01410, NF556_19885.
* 2-Oxoglutarate + Thiamin diphosphate => 3-Carboxy-1-hydroxypropyl-ThPP. 2-Oxoglutarate + Thiamin diphosphate <=> 3-Carboxy-1-hydroxypropyl-ThPP + CO2 (R00621, EC 1.2.4.2). Catalysed by multifunctional 2-oxoglutarate metabolism enzyme: NF556_17425.
* 3-Carboxy-1-hydroxypropyl-ThPP + Enzyme N6-(lipoyl)lysine <=> [Dihydrolipoyllysine-residue succinyltransferase] S-succinyldihydrolipoyllysine + Thiamin diphosphate (R03316, EC 1.2.4.2). Catalysed by multifunctional 2-oxoglutarate metabolism enzyme: NF556_17425.
* Links Thiamin diphosphate + 3-Methyl-2-oxobutanoic acid and 2-Methyl-1-hydroxypropyl-ThPP. 3-Methyl-2-oxobutanoic acid + Thiamin diphosphate <=> 2-Methyl-1-hydroxypropyl-ThPP + CO2 (R07599, EC 1.2.4.4). Catalysed by 2-oxoisovalerate dehydrogenase E1 component subunit alpha: pdhA (NF556_01400), pdhA (NF556_19875); 2-oxoisovalerate dehydrogenase E1 component subunit beta: NF556_01405, NF556_19880.
* Links 2-Methyl-1-hydroxypropyl-ThPP + Enzyme N6-(lipoyl)lysine and Thiamin diphosphate + [Dihydrolipoyllysine-residue (2-methylpropanoyl)transferase] S-(2-methylpropanoyl)dihydrolipoyllysine. 2-Methyl-1-hydroxypropyl-ThPP + Enzyme N6-(lipoyl)lysine <=> [Dihydrolipoyllysine-residue (2-methylpropanoyl)transferase] S-(2-methylpropanoyl)dihydrolipoyllysine + Thiamin diphosphate (R07600, EC 1.2.4.4). Catalysed by 2-oxoisovalerate dehydrogenase E1 component subunit alpha: pdhA; 2-oxoisovalerate dehydrogenase E1 component subunit beta: NF556_01405, NF556_19880.
* Links Thiamin diphosphate + 4-Methyl-2-oxopentanoate and 3-Methyl-1-hydroxybutyl-ThPP. 4-Methyl-2-oxopentanoate + Thiamin diphosphate <=> 3-Methyl-1-hydroxybutyl-ThPP + CO2 (R07601, EC 1.2.4.4). Catalysed by 2-oxoisovalerate dehydrogenase E1 component subunit alpha: pdhA; 2-oxoisovalerate dehydrogenase E1 component subunit beta: NF556_01405, NF556_19880.
* Links 3-Methyl-1-hydroxybutyl-ThPP + Enzyme N6-(lipoyl)lysine and Thiamin diphosphate + [Dihydrolipoyllysine-residue (2-methylpropanoyl)transferase] S-(3-methylbutanoyl)dihydrolipoyllysine. 3-Methyl-1-hydroxybutyl-ThPP + Enzyme N6-(lipoyl)lysine <=> [Dihydrolipoyllysine-residue (2-methylpropanoyl)transferase] S-(3-methylbutanoyl)dihydrolipoyllysine + Thiamin diphosphate (R07602, EC 1.2.4.4). Catalysed by 2-oxoisovalerate dehydrogenase E1 component subunit alpha: pdhA; 2-oxoisovalerate dehydrogenase E1 component subunit beta: NF556_01405, NF556_19880.
* Links Thiamin diphosphate + (S)-3-Methyl-2-oxopentanoic acid and 2-Methyl-1-hydroxybutyl-ThPP. (S)-3-Methyl-2-oxopentanoic acid + Thiamin diphosphate <=> 2-Methyl-1-hydroxybutyl-ThPP + CO2 (R07603, EC 1.2.4.4). Catalysed by 2-oxoisovalerate dehydrogenase E1 component subunit alpha: pdhA; 2-oxoisovalerate dehydrogenase E1 component subunit beta: NF556_01405, NF556_19880.
* Links 2-Methyl-1-hydroxybutyl-ThPP + Enzyme N6-(lipoyl)lysine and Thiamin diphosphate + [Dihydrolipoyllysine-residue (2-methylpropanoyl)transferase] S-(2-methylbutanoyl)dihydrolipoyllysine. 2-Methyl-1-hydroxybutyl-ThPP + Enzyme N6-(lipoyl)lysine <=> [Dihydrolipoyllysine-residue (2-methylpropanoyl)transferase] S-(2-methylbutanoyl)dihydrolipoyllysine + Thiamin diphosphate (R07604, EC 1.2.4.4). Catalysed by 2-oxoisovalerate dehydrogenase E1 component subunit alpha: pdhA; 2-oxoisovalerate dehydrogenase E1 component subunit beta: NF556_01405, NF556_19880.
* [Dihydrolipoyllysine-residue succinyltransferase] S-succinyldihydrolipoyllysine => Succinyl-CoA + Enzyme N6-(dihydrolipoyl)lysine. Succinyl-CoA + Enzyme N6-(dihydrolipoyl)lysine <=> CoA + [Dihydrolipoyllysine-residue succinyltransferase] S-succinyldihydrolipoyllysine (R02570, EC 2.3.1.61). Catalysed by multifunctional 2-oxoglutarate metabolism enzyme: NF556_17425.

[Modules complete in this genome]
* Glycine cleavage system (M00621)
* Pyruvate oxidation, pyruvate => acetyl-CoA (M00307)
* Lipoic acid biosynthesis, plants and bacteria, octanoyl-ACP => dihydrolipoyl-E2/H (M00881)
